One subsystem of EMBL GEMs Mycobacterium leprae TN, a genome-scale metabolic model of Mycobacterium leprae TN: 4 reactions and 1 gene.
The model file names no subsystems; reactions are grouped by the subsystem or pathway that their identifiers have in BiGG, VMH, KEGG or MetaCyc, so a group may be only a fragment of its pathway.

1. 3 Hydroxyacyl ACPCoA Transacylase
   (R)-3-Hydroxydecanoyl-[acyl-carrier protein] + CoA <-> Acyl carrier protein + (R)-Hydroxydecanoyl-CoA  (cytosol)

2. 3 Hydroxyacyl ACPCoA Transacylase
   (R)-3-Hydroxyoctanoyl-[acyl-carrier protein] + CoA <-> Acyl carrier protein + (R)-Hydroxyoctanoyl-CoA  (cytosol)

3. 3R  3 Hydroxyacyl CoANADP oxidoreductase, EC 1.1.1.36
   3-Oxooctanoyl-CoA + H+ + NADPH <-> NADP+ + (R)-Hydroxyoctanoyl-CoA  (cytosol)
   Genes: NP_302641.1

4. 3R  3 Hydroxyacyl CoANADP oxidoreductase, EC 1.1.1.36
   3-Oxodecanoyl-CoA + H+ + NADPH <-> NADP+ + (R)-Hydroxydecanoyl-CoA  (cytosol)
   Genes: NP_302641.1

Subsystem: PHAs Metabolism